Pathway: D-Amino acid metabolism - Xylella taiwanensis
KEGG pathway xtw00470
Organism: Xylella taiwanensis (Prokaryotes > Bacteria > other Gammaproteobacteria > Xylella)
Genes are placed on KEGG's reference pathway by orthology. The organism may not use every step.
Class: Metabolism > Metabolism of other amino acids

## Reactions
- L-Alanine <=> D-Alanine (R00401, EC 5.1.1.1). Catalysed by alanine racemase: alr (AB672_11255).
- D-Alanine => D-Alanyl-D-alanine. ATP + 2 D-Alanine <=> ADP + Orthophosphate + D-Alanyl-D-alanine (R01150, EC 6.3.2.4). Catalysed by D-alanine-D-alanine ligase: AB672_11480.
- D-Phenylalanine => Phenylpyruvate. D-Phenylalanine + H2O + Quinone <=> Phenylpyruvate + Ammonia + Hydroquinone (R01374, EC 1.4.5.1). Catalysed by D-amino-acid dehydrogenase: AB672_11260.
- LL-2,6-Diaminoheptanedioate <=> meso-2,6-Diaminoheptanedioate (R02735, EC 5.1.1.7). Catalysed by diaminopimelate epimerase: AB672_08075.
- meso-2,6-Diaminoheptanedioate => L-Lysine. meso-2,6-Diaminoheptanedioate <=> L-Lysine + CO2 (R00451, EC 4.1.1.20). Catalysed by bifunctional diaminopimelate decarboxylase / aspartate kinase: AB672_02625.
